Fatty acid elongation in Lactobacillus kimbladii
Subsystem of Lactobacillus kimbladii strain Hma2 (Tjmoutinho/Lactobacillus), a genome-scale metabolic model of Lactobacillus kimbladii. It holds 6 reactions and 1 gene.
The model file names no subsystems; reactions are grouped by the subsystem or pathway that their identifiers have in BiGG, VMH, KEGG or MetaCyc, so a group may be only a fragment of its pathway.

1. Hexanoyl-CoA:acetyl-CoA C-acyltransferase, EC 2.3.1.16
   Acetyl-CoA + Hexanoyl-CoA ⇌ CoA + 3-Oxooctanoyl-CoA  (cytosol)
   Genes: 1218506_._3_._peg_._692

2. Octanoyl-CoA:acetyl-CoA C-acyltransferase, EC 2.3.1.16
   Acetyl-CoA + Octanoyl-CoA ⇌ CoA + 3-Oxodecanoyl-CoA  (cytosol)
   Genes: 1218506_._3_._peg_._692

3. myristoyl-CoA:acetylCoA C-myristoyltransferase, EC 2.3.1.155, 2.3.1.16
   Acetyl-CoA + Myristoyl-CoA ⇌ CoA + 3-Oxopalmitoyl-CoA  (cytosol)
   Genes: 1218506_._3_._peg_._692

4. Decanoyl-CoA:acetyl-CoA C-acyltransferase, EC 2.3.1.16
   Acetyl-CoA + Decanoyl-CoA ⇌ CoA + 3-Oxododecanoyl-CoA  (cytosol)
   Genes: 1218506_._3_._peg_._692

5. butanoyl-CoA:acetyl-CoA C-butanoyltransferase, EC 2.3.1.16, 2.3.1.9
   Acetyl-CoA + Butyryl-CoA ⇌ CoA + 3-Oxohexanoyl-CoA  (cytosol)
   Genes: 1218506_._3_._peg_._692 or 1218506_._3_._peg_._692

6. Lauroyl-CoA:acetyl-CoA C-acyltransferase, EC 2.3.1.16
   Acetyl-CoA + Lauroyl-CoA ⇌ CoA + 3-Oxotetradecanoyl-CoA  (cytosol)
   Genes: 1218506_._3_._peg_._692